S-adenosyl-L-methionine biosynthesis in Salinibacillus xinjiangensis

Class: Amino-acid biosynthesis. Proteins placed by automatic annotation (unreviewed entries).

Sub-pathway: S-adenosyl-L-methionine from L-methionine
Step 1 of 1: methionine adenosyltransferase (EC 2.5.1.6). Genes: metK (GH754_02640, A0A6G1X2K7)
  L-methionine + ATP + H2O = S-adenosyl-L-methionine + phosphate + diphosphate [RHEA:21080]
